Aeromonas caviae FDAARGOS_72
============================

Carbohydrate-active enzymes of this genome, by CAZy family (locus or protein name [GenBank protein]).
Taxonomy ID: 648
Lineage: cellular organisms; Bacteria; Pseudomonadati; Pseudomonadota; Gammaproteobacteria; Aeromonadales; Aeromonadaceae; Aeromonas
Glycoside Hydrolases (GH) in 55 proteins; GlycosylTransferases (GT) in 34 proteins; Carbohydrate Esterases (CE) in 3 proteins; Auxiliary Activitys (AA) in 1 proteins; Carbohydrate-Binding Modules (CBM) in 16 proteins

GH1 (4): MC60_015935 [AUU23317.1]; MC60_008185 [AUU21968.1]; MC60_002180 [AUU20902.1]; MC60_001680 [AUU20813.1]
GH2 (2): MC60_012550 [AUU22741.1]; MC60_014375 (LacZ) [AUU23043.1]
GH3 (2): MC60_002200 [AUU20906.1]; MC60_008165 [AUU21964.1]
GH8 (1): MC60_009815 [AUU24301.1]
GH9 (1): MC60_019310 [AUU23893.1]
GH13 (6): MC60_015895 (TreC) [AUU23309.1]; MC60_007630 (fragment) [AUU21867.1]; MC60_011215 [AUU22495.1]; MC60_001815 [AUU20838.1]; MC60_016910 [AUU23482.1]; MC60_007620 [AUU21865.1]
GH16 (1): MC60_008195 [AUU21969.1]
GH18+CBM5+CBM5 (1): MC60_008710 [AUU22062.1]
GH20 (2): MC60_019970 [AUU24017.1]; MC60_019300 [AUU23891.1]
GH23 (9): MC60_015585 [AUU24389.1]; MC60_004305 [AUU21268.1]; MC60_008805 [AUU22080.1]; MC60_003785 [AUU21179.1]; MC60_016185 [AUU23356.1]; MC60_007220 [AUU24273.1]; MC60_020115 [AUU24456.1]; MC60_011770 [AUU22597.1]; IL332_05995 [QOK21173.1]
GH23+CBM50+CBM50+CBM50 (1): MC60_020145 [AUU24045.1]
GH32 (1): MC60_006570 [AUU21674.1]
GH36 (1): MC60_001160 [AUU20724.1]
GH42 (1): MC60_001290 [AUU20746.1]
GH53 (3): MC60_001285 [AUU20745.1]; MC60_001300 [AUU20748.1]; MC60_001250 [AUU20738.1]
GH63 (1): MC60_019225 [AUU23876.1]
GH73 (2): MC60_000850 [AUU20664.1]; MC60_005855 [AUU21545.1]
GH77 (1): MC60_009555 [AUU22217.1]
GH84 (1): MC60_019715 [AUU23970.1]
GH102 (1): MC60_003230 [AUU21087.1]
GH103 (3): MC60_002390 [AUU20933.1]; MC60_020030 [AUU24027.1]; MC60_018570 (MltB) [AUU23764.1]
GHnc (3): MC60_010120 [AUU22302.1]; MC60_002880 [AUU21023.1]; IL332_10365 (MltG) [QOK21097.1]
GT1 (1): MC60_009115 [AUU22138.1]
GT2 (7): MC60_000125 [AUU20540.1]; MC60_006075 [AUU21587.1]; MC60_013915 [AUU24369.1]; MC60_008795 [AUU22078.1]; MC60_007605 [AUU21862.1]; MC60_006070 [AUU21586.1]; MC60_000140 [AUU20543.1]
GT4 (1): MC60_006065 [AUU21585.1]
GT4+CE4 (1): MC60_012735 [AUU22771.1]
GT5 (1): MC60_016120 [AUU23344.1]
GT9 (4): MC60_013910 [AUU22956.1]; MC60_013920 (WaaF) [AUU22957.1]; IL332_00175 [QOK19366.1]; IL332_00435 [QOK19409.1]
GT19 (1): MC60_007740 [AUU21883.1]
GT25 (1): MC60_012725 [AUU22769.1]
GT28 (1): MC60_015640 (MurG) [AUU23264.1]
GT30 (1): MC60_013925 [AUU22958.1]
GT32 (1): MC60_012720 [AUU22768.1]
GT35 (1): MC60_003680 [AUU21160.1]
GT51 (5): MC60_000010 (PbpC) [AUU24467.1]; MC60_002360 [AUU20927.1]; MC60_018870 [AUU23820.1]; MC60_017160 (MrcB) [AUU23528.1]; IL332_13225 (PbpC) [QOK18025.1]
GT104 (1): MC60_018725 [AUU23793.1]
GT119 (3): IL332_18470 (FtsW) [QOK18913.1]; MC60_018575 [AUU23765.1]; IL332_15450 (RodA) [QOK18401.1]
GT121 (2): IL332_00420 [QOK19406.1]; MC60_012730 [AUU22770.1]
GTnc (2): MC60_000085 (PseG) [AUU20533.1]; MC60_007615 [AUU21864.1]
CE9 (1): MC60_019955 [AUU24014.1]
CE11 (1): MC60_015665 (LpxC) [AUU23268.1]
AA10+CBM73 (1): MC60_009895 [AUU22265.1]
CBM4+GH9 (1): MC60_008170 [AUU21965.1]
CBM5+GH19 (1): MC60_003320 [AUU21102.1]
CBM34+GH13 (1): MC60_014115 [AUU24373.1]
CBM41+CBM48+GH13 (1): MC60_009790 [AUU22249.1]
CBM48+GH13 (2): MC60_009550 [AUU22216.1]; MC60_009545 (GlgX) [AUU22215.1]
CBM50 (2): MC60_012300 [AUU22694.1]; MC60_008945 [AUU22106.1]
CBM50+CBM50 (1): MC60_016800 [AUU23465.1]
CBM73+GH18+CBM5 (1): MC60_017825 [AUU24428.1]
CBMnc (1): MC60_013025 [AUU22815.1]